Organism: Caballeronia pedi. Proteins placed by automatic annotation (unreviewed entries).

Sub-pathway: L-kynurenine from L-tryptophan
Step 1 of 2: tryptophan 2,3-dioxygenase (EC 1.13.11.11). Genes: kynA (AWB80_04330, A0A158BYV2)
  L-tryptophan + O2 = N-formyl-L-kynurenine [RHEA:24536]
Step 2 of 2: arylformamidase (EC 3.5.1.9). Genes: kynB (AWB80_04328, A0A158BYP6)
  N-formyl-L-kynurenine + H2O = L-kynurenine + formate + H(+) [RHEA:13009]

Pathway: L-tryptophan degradation via kynurenine pathway (amino-acid degradation) in Caballeronia pedi.
